Porphyrin metabolism - Flavobacterium enshiense
KEGG pathway feh00860
Organism: Flavobacterium enshiense (Prokaryotes > Bacteria > Bacteroidota > Flavobacterium)
Genes are placed on KEGG's reference pathway by orthology. The organism may not use every step.
Class: Metabolism > Metabolism of cofactors and vitamins

Heme biosynthesis, plants and bacteria, glutamate => heme (module M00121, complete in this genome)
(1) L-Glutamate => L-Glutamyl-tRNA(Glu). tRNA(Glu) + L-Glutamate + ATP <=> L-Glutamyl-tRNA(Glu) + Diphosphate + AMP (R05578, EC 6.1.1.17). Catalysed by glutamyl-tRNA synthetase: gltX (LZF87_03165).
(2) L-Glutamyl-tRNA(Glu) => (S)-4-Amino-5-oxopentanoate. L-Glutamyl-tRNA(Glu) + NADPH + H+ <=> (S)-4-Amino-5-oxopentanoate + tRNA(Glu) + NADP+ (R04109, EC 1.2.1.70). Catalysed by glutamyl-tRNA reductase: hemA (LZF87_03750).
(3) (S)-4-Amino-5-oxopentanoate => 5-Aminolevulinate. 5-Aminolevulinate <=> (S)-4-Amino-5-oxopentanoate (R02272, EC 5.4.3.8). Catalysed by glutamate-1-semialdehyde 2,1-aminomutase: hemL (LZF87_00290).
(4) 5-Aminolevulinate => Porphobilinogen. 2 5-Aminolevulinate <=> Porphobilinogen + 2 H2O (R00036, EC 4.2.1.24). Catalysed by porphobilinogen synthase: hemB (LZF87_03725).
(5) Porphobilinogen => Hydroxymethylbilane. 4 Porphobilinogen + H2O <=> Hydroxymethylbilane + 4 Ammonia (R00084, EC 2.5.1.61). Catalysed by hydroxymethylbilane synthase: hemC (LZF87_03745).
(6) Hydroxymethylbilane => Uroporphyrinogen III. Hydroxymethylbilane <=> Uroporphyrinogen III + H2O (R03165, EC 4.2.1.75). Catalysed by uroporphyrinogen-III synthase: LZF87_03740, LZF87_04765.
(7) Uroporphyrinogen III => Coproporphyrinogen III. Uroporphyrinogen III <=> Coproporphyrinogen III + 4 CO2 (R03197, EC 4.1.1.37). Catalysed by uroporphyrinogen decarboxylase: hemE (LZF87_03735).
(8) Coproporphyrinogen III => Protoporphyrinogen IX. Coproporphyrinogen III + Oxygen <=> Protoporphyrinogen IX + 2 CO2 + 2 H2O (R03220, EC 1.3.3.3). Catalysed by coproporphyrinogen III oxidase: hemF (LZF87_03730). Alternatively: Coproporphyrinogen III + 2 S-Adenosyl-L-methionine <=> Protoporphyrinogen IX + 2 CO2 + 2 L-Methionine + 2 5'-Deoxyadenosine (R06895, EC 1.3.98.3). Catalysed by oxygen-independent coproporphyrinogen III oxidase: hemN (LZF87_08815).
(9) Protoporphyrinogen IX => Protoporphyrin. Protoporphyrinogen IX + 3 Acceptor <=> Protoporphyrin + 3 Reduced acceptor (R12605, EC 1.3.99.-). Catalysed by protoporphyrinogen IX oxidase: LZF87_03795.
(10) Protoporphyrin => Heme. Protoporphyrin + Fe2+ <=> Heme + 2 H+ (R00310, EC 4.98.1.1). Catalysed by protoporphyrin/coproporphyrin ferrochelatase: hemH (LZF87_03790).

Siroheme biosynthesis, glutamyl-tRNA => siroheme (module M00846, complete in this genome)
(1) L-Glutamyl-tRNA(Glu) => (S)-4-Amino-5-oxopentanoate. Reaction R04109 (hemA), as in step 2 of module M00121.
(2) (S)-4-Amino-5-oxopentanoate => 5-Aminolevulinate. Reaction R02272 (hemL), as in step 3 of module M00121.
(3) 5-Aminolevulinate => Porphobilinogen. Reaction R00036 (hemB), as in step 4 of module M00121.
(4) Porphobilinogen => Hydroxymethylbilane. Reaction R00084 (hemC), as in step 5 of module M00121.
(5) Hydroxymethylbilane => Uroporphyrinogen III. Reaction R03165 (LZF87_03740, LZF87_04765), as in step 6 of module M00121.
(6) Uroporphyrinogen III => Precorrin 2. 2 S-Adenosyl-L-methionine + Uroporphyrinogen III <=> 2 S-Adenosyl-L-homocysteine + Precorrin 2 (R03194, EC 2.1.1.107). Catalysed by uroporphyrin-III C-methyltransferase / precorrin-2 dehydrogenase / sirohydrochlorin ferrochelatase: cobA (LZF87_08690).
(7) Precorrin 2 => Sirohydrochlorin. Precorrin 2 + NAD+ <=> Sirohydrochlorin + NADH + H+ (R03947, EC 1.3.1.76). Catalysed by uroporphyrin-III C-methyltransferase / precorrin-2 dehydrogenase / sirohydrochlorin ferrochelatase: cobA.
(8) Sirohydrochlorin => Siroheme. Siroheme + 2 H+ <=> Fe2+ + Sirohydrochlorin (R02864, EC 4.99.1.4). Catalysed by uroporphyrin-III C-methyltransferase / precorrin-2 dehydrogenase / sirohydrochlorin ferrochelatase: cobA.

Cobalamin biosynthesis, cobyrinate a,c-diamide => cobalamin (module M00122, partly present)
(1) Cob(II)yrinate a,c diamide => Adenosyl cobyrinate a,c diamide. 2 ATP + 2 Cob(II)yrinate a,c diamide + [Reduced NADPH---hemoprotein reductase] <=> 2 Triphosphate + 2 Adenosyl cobyrinate a,c diamide + [Oxidized NADPH---hemoprotein reductase] (R12184, EC 2.5.1.17). Catalysed by cob(I)alamin adenosyltransferase: LZF87_07295.
(2) Adenosyl cobyrinate a,c diamide => Adenosyl cobyrinate hexaamide. Reaction R05225. No gene is listed for this step.
(3) Adenosyl cobyrinate hexaamide => Adenosyl cobinamide. Reaction R07302. No gene is listed for this step.
(4) Adenosyl cobinamide => Adenosyl cobinamide phosphate. Adenosyl cobinamide + ATP <=> Adenosyl cobinamide phosphate + ADP (R05221, EC 2.7.1.156). Catalysed by adenosylcobinamide kinase / adenosylcobinamide-phosphate guanylyltransferase: cobU (LZF87_14115). Alternatively: Adenosyl cobinamide + GTP <=> Adenosyl cobinamide phosphate + GDP (R06558, EC 2.7.1.156). Catalysed by adenosylcobinamide kinase / adenosylcobinamide-phosphate guanylyltransferase: cobU.
(5) Adenosyl cobinamide phosphate => Adenosine-GDP-cobinamide. Adenosyl cobinamide phosphate + GTP <=> Adenosine-GDP-cobinamide + Diphosphate (R05222, EC 2.7.7.62). Catalysed by adenosylcobinamide kinase / adenosylcobinamide-phosphate guanylyltransferase: cobU.
(6) New starting compound: Dimethylbenzimidazole => N1-(5-Phospho-alpha-D-ribosyl)-5,6-dimethylbenzimidazole. Nicotinate D-ribonucleotide + Dimethylbenzimidazole <=> Nicotinate + N1-(5-Phospho-alpha-D-ribosyl)-5,6-dimethylbenzimidazole + H+ (R04148, EC 2.4.2.21). Catalysed by nicotinate-nucleotide--dimethylbenzimidazole phosphoribosyltransferase: cobT (LZF87_14105).
(7) N1-(5-Phospho-alpha-D-ribosyl)-5,6-dimethylbenzimidazole => alpha-Ribazole. N1-(5-Phospho-alpha-D-ribosyl)-5,6-dimethylbenzimidazole + H2O <=> alpha-Ribazole + Orthophosphate (R04594, EC 3.1.3.73). Catalysed by alpha-ribazole phosphatase: cobC (LZF87_14095).
(8) Adenosine-GDP-cobinamide + alpha-Ribazole => Cobamide coenzyme. Cobamide coenzyme + GMP <=> Adenosine-GDP-cobinamide + alpha-Ribazole (R05223, EC 2.7.8.26). Catalysed by adenosylcobinamide-GDP ribazoletransferase: LZF87_14100.

Further reactions
  Coproporphyrin III => Fe-coproporphyrin III. Fe-coproporphyrin III + 2 H+ <=> Coproporphyrin III + Fe2+ (R11329, EC 4.99.1.9). Catalysed by protoporphyrin/coproporphyrin ferrochelatase: hemH.
  Cob(I)yrinate a,c diamide => Adenosyl cobyrinate a,c diamide. Cob(I)yrinate a,c diamide + ATP <=> Adenosyl cobyrinate a,c diamide + Triphosphate (R05220, EC 2.5.1.17). Catalysed by cob(I)alamin adenosyltransferase: LZF87_07295.
  Uroporphyrinogen I => Coproporphyrinogen I. Uroporphyrinogen I <=> Coproporphyrinogen I + 4 CO2 (R04972, EC 4.1.1.37). Catalysed by uroporphyrinogen decarboxylase: hemE.
  Heme => Heme O. Heme + H2O + trans,trans-Farnesyl diphosphate <=> Heme O + Diphosphate (R07411, EC 2.5.1.141). Catalysed by heme o synthase: cyoE (LZF87_01545).
  Heme O => Heme A. Heme O + H2O + 2 Acceptor <=> Heme A + 2 Reduced acceptor (R07412, EC 1.17.99.9). Catalysed by heme a synthase: LZF87_07610.
  Cob(I)alamin => Cobamide coenzyme. ATP + Cob(I)alamin <=> Triphosphate + Cobamide coenzyme (R01492, EC 2.5.1.17). Catalysed by cob(I)alamin adenosyltransferase: LZF87_07295.
  Cobinamide => Adenosyl cobinamide. ATP + Cobinamide <=> Triphosphate + Adenosyl cobinamide (R07268, EC 2.5.1.17). Catalysed by cob(I)alamin adenosyltransferase: LZF87_07295.

Modules complete in this genome
  Heme biosynthesis, plants and bacteria, glutamate => heme (M00121)
  Siroheme biosynthesis, glutamyl-tRNA => siroheme (M00846)
